Protein biosynthesis > organelle machinery > plastidial ribosome biogenesis > small ribosomal subunit proteome > component bS18c
Lotus japonicus, MapMan bin assignment (MapMan store resource 543)

Identifier: 17.6.2.3.18
Parent bin: Protein biosynthesis > organelle machinery > plastidial ribosome biogenesis > small ribosomal subunit proteome

Genes assigned to this bin (2):
- lotjagi1g1v0659700
- rps18 (30S ribosomal protein S18)
